# Valine, leucine and isoleucine biosynthesis - Poecilia latipinna (sailfin molly)
KEGG pathway plai00290
Organism: Poecilia latipinna (sailfin molly) (Eukaryotes > Animals > Fishes > other Teleostei)
The steps and any description are KEGG's general ones. This genome's genes are matched to them by orthology.
Class: Metabolism > Amino acid metabolism

Reactions
3-Methyl-2-oxobutanoic acid => L-Valine. L-Valine + 2-Oxoglutarate <=> 3-Methyl-2-oxobutanoic acid + L-Glutamate (R01214, EC 2.6.1.42). Catalysed by branched-chain amino acid aminotransferase: bcat1 (106958092), bcat2 (106962423).
(S)-3-Methyl-2-oxopentanoic acid => L-Isoleucine. L-Isoleucine + 2-Oxoglutarate <=> (S)-3-Methyl-2-oxopentanoic acid + L-Glutamate (R02199, EC 2.6.1.42). Catalysed by branched-chain amino acid aminotransferase: bcat1, bcat2.
L-Threonine => 2-Oxobutanoate. L-Threonine <=> 2-Oxobutanoate + Ammonia (R00996, EC 4.3.1.19). Catalysed by threonine dehydratase: 106948102; L-serine/L-threonine ammonia-lyase: sdsl (106940785), sds (106950421).
L-Leucine <=> 4-Methyl-2-oxopentanoate. L-Leucine + 2-Oxoglutarate <=> 4-Methyl-2-oxopentanoate + L-Glutamate (R01090, EC 2.6.1.42). Catalysed by branched-chain amino acid aminotransferase: bcat1, bcat2.
